Phenazine biosynthesis in Aspergillus oryzae
Subsystem of panAsp_v2 (panAsp-GEM), a genome-scale metabolic model of Aspergillus oryzae. It holds 8 reactions.

reaction | equation | compartment | EC | gene rule | PMID
OtherAsp_R11570 | oxygen + (1R,6R)-1,4,5,5a,6,9-Hexahydrophenazine-1,6-dicarboxylate <-> CO2 + hydrogen peroxide + (1R,10aS)-1,4,10,10a-Tetrahydrophenazine-1-carboxylate | cytoplasm | - | - | -
OtherAsp_R11571 | (1R,10aS)-1,4,10,10a-Tetrahydrophenazine-1-carboxylate <-> (1R)-1,4,5,10-Tetrahydrophenazine-1-carboxylate | cytoplasm | - | - | -
OtherAsp_R11572 | oxygen + (1R)-1,4,5,10-Tetrahydrophenazine-1-carboxylate <-> CO2 + hydrogen peroxide + 5,10-Dihydrophenazine | cytoplasm | - | - | -
OtherAsp_R11573 | oxygen + 5,10-Dihydrophenazine <-> hydrogen peroxide + Phenazine | cytoplasm | - | - | -
OtherAsp_R11574 | (5aS)-5,5a-Dihydrophenazine-1,6-dicarboxylate <-> 5,10-Dihydrophenazine-1,6-dicarboxylate | cytoplasm | - | - | -
OtherAsp_R11575 | oxygen + 5,10-Dihydrophenazine-1,6-dicarboxylate <-> hydrogen peroxide + Phenazine-1,6-dicarboxylic acid | cytoplasm | - | - | -
OtherAsp_R11576 | (10aS)-10,10a-Dihydrophenazine-1-carboxylate <-> 5,10-Dihydrophenazine-1-carboxylate | cytoplasm | - | - | -
OtherAsp_R11577 | oxygen + 5,10-Dihydrophenazine-1-carboxylate <-> hydrogen peroxide + Phenazine-1-carboxylate | cytoplasm | - | - | -